Valine, leucine and isoleucine degradation - Leishmania infantum
KEGG pathway lif00280
Organism: Leishmania infantum (Eukaryotes > Protists > Euglenozoa > Kinetoplasts)
Genes are placed on KEGG's reference pathway by orthology. The organism may not use every step.
Class: Metabolism > Amino acid metabolism

[Propanoyl-CoA metabolism, propanoyl-CoA => succinyl-CoA (module M00741, complete in this genome)]
Step 1: Propanoyl-CoA => (S)-Methylmalonyl-CoA. ATP + Propanoyl-CoA + HCO3- <=> ADP + Orthophosphate + (S)-Methylmalonyl-CoA (R01859, EC 6.4.1.3). Catalysed by propionyl-CoA carboxylase alpha subunit: LINJ_01_0050; propionyl-CoA carboxylase beta subunit: LINJ_28_0260.
Step 2: (S)-Methylmalonyl-CoA <=> (R)-Methylmalonyl-CoA. (R)-Methylmalonyl-CoA <=> (S)-Methylmalonyl-CoA (R02765, EC 5.1.99.1). Catalysed by methylmalonyl-CoA/ethylmalonyl-CoA epimerase: LINJ_26_0030.
Step 3: (R)-Methylmalonyl-CoA <=> Succinyl-CoA (R00833, EC 5.4.99.2). Catalysed by methylmalonyl-CoA mutase: LINJ_27_0310.

[Leucine degradation, leucine => acetoacetate + acetyl-CoA (module M00036, partly present)]
Step 1: L-Leucine <=> 4-Methyl-2-oxopentanoate. L-Leucine + 2-Oxoglutarate <=> 4-Methyl-2-oxopentanoate + L-Glutamate (R01090, EC 2.6.1.42). Catalysed by branched-chain amino acid aminotransferase: LINJ_27_1950.
Step 2: 4-Methyl-2-oxopentanoate + Enzyme N6-(lipoyl)lysine => [Dihydrolipoyllysine-residue (2-methylpropanoyl)transferase] S-(3-methylbutanoyl)dihydrolipoyllysine. 4-Methyl-2-oxopentanoate + Thiamin diphosphate <=> 3-Methyl-1-hydroxybutyl-ThPP + CO2 (R07601, EC 1.2.4.4). Catalysed by 2-oxoisovalerate dehydrogenase E1 component subunit alpha: LINJ_21_1670; 2-oxoisovalerate dehydrogenase E1 component subunit beta: LINJ_35_0050. Then: 3-Methyl-1-hydroxybutyl-ThPP + Enzyme N6-(lipoyl)lysine <=> [Dihydrolipoyllysine-residue (2-methylpropanoyl)transferase] S-(3-methylbutanoyl)dihydrolipoyllysine + Thiamin diphosphate (R07602, EC 1.2.4.4). Catalysed by 2-oxoisovalerate dehydrogenase E1 component subunit alpha: LINJ_21_1670; 2-oxoisovalerate dehydrogenase E1 component subunit beta: LINJ_35_0050.
Step 3: [Dihydrolipoyllysine-residue (2-methylpropanoyl)transferase] S-(3-methylbutanoyl)dihydrolipoyllysine => 3-Methylbutanoyl-CoA + Enzyme N6-(dihydrolipoyl)lysine. 3-Methylbutanoyl-CoA + Enzyme N6-(dihydrolipoyl)lysine <=> CoA + [Dihydrolipoyllysine-residue (2-methylpropanoyl)transferase] S-(3-methylbutanoyl)dihydrolipoyllysine (R04097, EC 2.3.1.168). Catalysed by 2-oxoisovalerate dehydrogenase E2 component (dihydrolipoyl transacylase): LINJ_05_0180.
Step 4: Enzyme N6-(dihydrolipoyl)lysine => Enzyme N6-(lipoyl)lysine. Enzyme N6-(dihydrolipoyl)lysine + NAD+ <=> Enzyme N6-(lipoyl)lysine + NADH + H+ (R07618, EC 1.8.1.4). Catalysed by dihydrolipoyl dehydrogenase: GCVL-2 (LINJ_32_3510), LINJ_31_2710, LINJ_31_2720, GCVL-1 (LINJ_29_1950).
Step 5: From the product of step 3: 3-Methylbutanoyl-CoA => 3-Methylcrotonyl-CoA. 3-Methylbutanoyl-CoA + FAD <=> 3-Methylcrotonyl-CoA + FADH2 (R04095, EC 1.3.8.4, 1.3.8.7). Catalysed by acyl-CoA dehydrogenase: LINJ_06_0910; isovaleryl-CoA dehydrogenase: LINJ_27_0790.
Step 6: 3-Methylcrotonyl-CoA => 3-Methylglutaconyl-CoA. ATP + 3-Methylcrotonyl-CoA + HCO3- <=> ADP + Orthophosphate + 3-Methylglutaconyl-CoA (R04138, EC 6.4.1.4). Catalysed by 3-methylcrotonyl-CoA carboxylase alpha subunit: LINJ_31_3260; 3-methylcrotonyl-CoA carboxylase beta subunit: LINJ_11_0600.
Step 7: 3-Methylglutaconyl-CoA <=> (S)-3-Hydroxy-3-methylglutaryl-CoA. (S)-3-Hydroxy-3-methylglutaryl-CoA <=> 3-Methylglutaconyl-CoA + H2O (R02085, EC 4.2.1.18). Catalysed by methylglutaconyl-CoA hydratase: LINJ_35_0360.
Step 8: (S)-3-Hydroxy-3-methylglutaryl-CoA => Acetoacetate. Reaction R01360. No gene is listed for this step.

[Further reactions]
  3-Methyl-2-oxobutanoic acid + Thiamin diphosphate => 2-Methyl-1-hydroxypropyl-ThPP. 3-Methyl-2-oxobutanoic acid + Thiamin diphosphate <=> 2-Methyl-1-hydroxypropyl-ThPP + CO2 (R07599, EC 1.2.4.4). Catalysed by 2-oxoisovalerate dehydrogenase E1 component subunit alpha: LINJ_21_1670; 2-oxoisovalerate dehydrogenase E1 component subunit beta: LINJ_35_0050.
  2-Methyl-1-hydroxypropyl-ThPP + Enzyme N6-(lipoyl)lysine <=> [Dihydrolipoyllysine-residue (2-methylpropanoyl)transferase] S-(2-methylpropanoyl)dihydrolipoyllysine + Thiamin diphosphate (R07600, EC 1.2.4.4). Catalysed by 2-oxoisovalerate dehydrogenase E1 component subunit alpha: LINJ_21_1670; 2-oxoisovalerate dehydrogenase E1 component subunit beta: LINJ_35_0050.
  (S)-3-Methyl-2-oxopentanoic acid + Thiamin diphosphate => 2-Methyl-1-hydroxybutyl-ThPP. (S)-3-Methyl-2-oxopentanoic acid + Thiamin diphosphate <=> 2-Methyl-1-hydroxybutyl-ThPP + CO2 (R07603, EC 1.2.4.4). Catalysed by 2-oxoisovalerate dehydrogenase E1 component subunit alpha: LINJ_21_1670; 2-oxoisovalerate dehydrogenase E1 component subunit beta: LINJ_35_0050.
  Enzyme N6-(lipoyl)lysine + 2-Methyl-1-hydroxybutyl-ThPP => [Dihydrolipoyllysine-residue (2-methylpropanoyl)transferase] S-(2-methylbutanoyl)dihydrolipoyllysine + Thiamin diphosphate. 2-Methyl-1-hydroxybutyl-ThPP + Enzyme N6-(lipoyl)lysine <=> [Dihydrolipoyllysine-residue (2-methylpropanoyl)transferase] S-(2-methylbutanoyl)dihydrolipoyllysine + Thiamin diphosphate (R07604, EC 1.2.4.4). Catalysed by 2-oxoisovalerate dehydrogenase E1 component subunit alpha: LINJ_21_1670; 2-oxoisovalerate dehydrogenase E1 component subunit beta: LINJ_35_0050.
  [Dihydrolipoyllysine-residue (2-methylpropanoyl)transferase] S-(2-methylbutanoyl)dihydrolipoyllysine => (S)-2-Methylbutanoyl-CoA + Enzyme N6-(dihydrolipoyl)lysine. (S)-2-Methylbutanoyl-CoA + Enzyme N6-(dihydrolipoyl)lysine <=> CoA + [Dihydrolipoyllysine-residue (2-methylpropanoyl)transferase] S-(2-methylbutanoyl)dihydrolipoyllysine (R03174, EC 2.3.1.168). Catalysed by 2-oxoisovalerate dehydrogenase E2 component (dihydrolipoyl transacylase): LINJ_05_0180.
  (S)-2-Methylbutanoyl-CoA => 2-Methylbut-2-enoyl-CoA. (S)-2-Methylbutanoyl-CoA + Acceptor <=> 2-Methylbut-2-enoyl-CoA + Reduced acceptor (R03172, EC 1.3.8.5, 1.3.8.7). Catalysed by acyl-CoA dehydrogenase: LINJ_06_0910; short-chain 2-methylacyl-CoA dehydrogenase: LINJ_35_2780.
  2-Methylbut-2-enoyl-CoA => (2S,3S)-3-Hydroxy-2-methylbutanoyl-CoA. (2S,3S)-3-Hydroxy-2-methylbutanoyl-CoA <=> 2-Methylbut-2-enoyl-CoA + H2O (R04204, EC 4.2.1.17). Catalysed by enoyl-CoA hydratase: LINJ_29_2420.
  (2S,3S)-3-Hydroxy-2-methylbutanoyl-CoA <=> 2-Methylacetoacetyl-CoA. (2S,3S)-3-Hydroxy-2-methylbutanoyl-CoA + NAD+ <=> 2-Methylacetoacetyl-CoA + NADH + H+ (R04203, EC 1.1.1.35). Catalysed by 3-hydroxyacyl-CoA dehydrogenase: LINJ_36_1200.
  2-Methylacetoacetyl-CoA => Propanoyl-CoA + Acetyl-CoA. Propanoyl-CoA + Acetyl-CoA <=> CoA + 2-Methylacetoacetyl-CoA (R00927, EC 2.3.1.16). Catalysed by acetyl-CoA acyltransferase: LINJ_31_1660, LINJ_23_0860.
  Acetyl-CoA <=> Acetoacetyl-CoA. 2 Acetyl-CoA <=> CoA + Acetoacetyl-CoA (R00238, EC 2.3.1.16). Catalysed by acetyl-CoA acyltransferase: LINJ_31_1660, LINJ_23_0860.
  [Dihydrolipoyllysine-residue (2-methylpropanoyl)transferase] S-(2-methylpropanoyl)dihydrolipoyllysine => 2-Methylpropanoyl-CoA + Enzyme N6-(dihydrolipoyl)lysine. 2-Methylpropanoyl-CoA + Enzyme N6-(dihydrolipoyl)lysine <=> CoA + [Dihydrolipoyllysine-residue (2-methylpropanoyl)transferase] S-(2-methylpropanoyl)dihydrolipoyllysine (R02662, EC 2.3.1.168). Catalysed by 2-oxoisovalerate dehydrogenase E2 component (dihydrolipoyl transacylase): LINJ_05_0180.
  2-Methylpropanoyl-CoA => 2-Methylprop-2-enoyl-CoA. 2-Methylpropanoyl-CoA + Acceptor <=> 2-Methylprop-2-enoyl-CoA + Reduced acceptor (R02661, EC 1.3.8.5, 1.3.8.7). Catalysed by acyl-CoA dehydrogenase: LINJ_06_0910; short-chain 2-methylacyl-CoA dehydrogenase: LINJ_35_2780.
  2-Methylprop-2-enoyl-CoA => (S)-3-Hydroxyisobutyryl-CoA. 2-Methylprop-2-enoyl-CoA + H2O <=> (S)-3-Hydroxyisobutyryl-CoA (R04224, EC 4.2.1.17). Catalysed by enoyl-CoA hydratase: LINJ_29_2420.
  (S)-3-Hydroxyisobutyryl-CoA => (S)-3-Hydroxyisobutyrate. (S)-3-Hydroxyisobutyryl-CoA + H2O <=> CoA + (S)-3-Hydroxyisobutyrate (R05064, EC 3.1.2.4). Catalysed by 3-hydroxyisobutyryl-CoA hydrolase: LINJ_32_3830, LINJ_32_3810, LINJ_32_3820.
  (S)-Methylmalonate semialdehyde => Methylmalonate. (S)-Methylmalonate semialdehyde + NAD+ + H2O <=> Methylmalonate + NADH + H+ (R03869, EC 1.2.1.3). Catalysed by aldehyde dehydrogenase (NAD+): ALDH2 (LINJ_25_1160).
  3-Methylcrotonyl-CoA <=> 3-Hydroxyisovaleryl-CoA. 3-Hydroxyisovaleryl-CoA <=> 3-Methylcrotonyl-CoA + H2O (R04137, EC 4.2.1.17). Catalysed by enoyl-CoA hydratase: LINJ_29_2420.
  Acetoacetate <=> Acetoacetyl-CoA. Succinyl-CoA + Acetoacetate <=> Succinate + Acetoacetyl-CoA (R00410, EC 2.8.3.5). Catalysed by 3-oxoacid CoA-transferase: LINJ_30_1920, LINJ_30_1910, LINJ_33_2470.
  L-Valine <=> 3-Methyl-2-oxobutanoic acid. L-Valine + 2-Oxoglutarate <=> 3-Methyl-2-oxobutanoic acid + L-Glutamate (R01214, EC 2.6.1.42). Catalysed by branched-chain amino acid aminotransferase: LINJ_27_1950.
  L-Isoleucine <=> (S)-3-Methyl-2-oxopentanoic acid. L-Isoleucine + 2-Oxoglutarate <=> (S)-3-Methyl-2-oxopentanoic acid + L-Glutamate (R02199, EC 2.6.1.42). Catalysed by branched-chain amino acid aminotransferase: LINJ_27_1950.

[Modules complete in this genome]
  Propanoyl-CoA metabolism, propanoyl-CoA => succinyl-CoA (M00741)
